Methylamine degradation in Citrifermentans bemidjiense Bem

Class: One-carbon metabolism. Proteins placed by automatic annotation (unreviewed entries).

Other members. Genes: Gbem_0575 (B5ECH5)
